Menaquinone biosynthesis in Phocaeicola dorei CL02T12C06

Class: Quinol/quinone metabolism. Proteins placed by automatic annotation (unreviewed entries).

Sub-pathway: menaquinol from 1,4-dihydroxy-2-naphthoate
Step 1 of 2: 1,4-dihydroxy-2-naphthoate polyprenyltransferase (EC 2.5.1.74). Genes: menA (HMPREF1064_05070, I8VI61)
  an all-trans-polyprenyl diphosphate + 1,4-dihydroxy-2-naphthoate + H(+) = a 2-demethylmenaquinol + CO2 + diphosphate [RHEA:26478]
Step 2 of 2: demethylmenaquinone methyltransferase (EC 2.1.1.163). Genes: menG (HMPREF1064_00735, I9RA07)
  a 2-demethylmenaquinol + S-adenosyl-L-methionine = a menaquinol + S-adenosyl-L-homocysteine + H(+) [RHEA:42640]

Not placed at a step:
Member: 2-succinyl-5-enolpyruvyl-6-hydroxy-3-cyclohexene-1-carboxylic-acid synthase (EC 2.2.1.9). Genes: menD (HMPREF1064_00829, I9R911)
  isochorismate + 2-oxoglutarate + H(+) = 5-enolpyruvoyl-6-hydroxy-2-succinyl-cyclohex-3-ene-1-carboxylate + CO2 [RHEA:25593]
Member: 1,4-dihydroxy-2-naphthoyl-CoA synthase (EC 4.1.3.36). Genes: menB (HMPREF1064_00830, I9FXE3)
  2-succinylbenzoyl-CoA + H(+) = 1,4-dihydroxy-2-naphthoyl-CoA + H2O [RHEA:26562]
